Organism: Serratia odorifera DSM 4582. Proteins placed by automatic annotation (unreviewed entries).

Member: cellulose synthase (UDP-forming) (EC 2.4.1.12). Genes: celA (HMPREF0758_1495, D4DZZ5)
  [(1->4)-beta-D-glucosyl](n) + UDP-alpha-D-glucose = [(1->4)-beta-D-glucosyl](n+1) + UDP + H(+) [RHEA:19929]
Member: diguanylate cyclase (EC 2.7.7.65). Genes: HMPREF0758_4237 (D4E7T7)
  2 GTP = 3',3'-c-di-GMP + 2 diphosphate [RHEA:24898]
Other members. Genes: HMPREF0758_1496 (D4DZZ6), bcsC (HMPREF0758_1498, D4DZZ8)

Pathway: bacterial cellulose biosynthesis (glycan metabolism) in Serratia odorifera DSM 4582.
